Protein biosynthesis > ribosome biogenesis > large ribosomal subunit (LSU) > LSU processome > pre-60S ribosomal subunit nuclear assembly > regulatory GTPase (NUG2)
Populus trichocarpa, MapMan bin assignment (PLAZA 5.0)

Identifier: 17.1.2.2.1.15
Parent bin: Protein biosynthesis > ribosome biogenesis > large ribosomal subunit (LSU) > LSU processome > pre-60S ribosomal subunit nuclear assembly

Genes assigned to this bin (1):
- LOC18095606 (nuclear/nucleolar GTPase 2)
